Organism: Cyclobacterium lianum. Proteins placed by automatic annotation (unreviewed entries).

Sub-pathway: CoA from (R)-pantothenate
Step 1 of 5: pantothenate kinase (EC 2.7.1.33). Genes: coaX (SAMN04488057_102316, A0A1M7K6B5), coaX (SAMN04488057_110124, A0A1M7PTG5)
  (R)-pantothenate + ATP = (R)-4'-phosphopantothenate + ADP + H(+) [RHEA:16373]
Step 3 of 5: phosphopantothenoylcysteine decarboxylase (EC 4.1.1.36); phosphopantothenate--cysteine ligase (CTP) (EC 6.3.2.5). Genes: coaBC (SAMN04488057_102101, A0A1M7JQ85)
  N-[(R)-4-phosphopantothenoyl]-L-cysteine + H(+) = (R)-4'-phosphopantetheine + CO2 [RHEA:16793]
  (R)-4'-phosphopantothenate + L-cysteine + CTP = N-[(R)-4-phosphopantothenoyl]-L-cysteine + CMP + diphosphate + H(+) [RHEA:19397]
Step 4 of 5: pantetheine-phosphate adenylyltransferase (EC 2.7.7.3). Genes: coaD (SAMN04488057_11662, A0A1M7QCJ4)
  (R)-4'-phosphopantetheine + ATP + H(+) = 3'-dephospho-CoA + diphosphate [RHEA:19801]
Step 5 of 5: dephospho-CoA kinase (EC 2.7.1.24). Genes: coaE (SAMN04488057_113109, A0A1M7Q3J9)
  3'-dephospho-CoA + ATP = ADP + CoA + H(+) [RHEA:18245]

Pathway: coenzyme A biosynthesis (cofactor biosynthesis) in Cyclobacterium lianum.
